One subsystem of EMBL GEMs Gulosibacter molinativorax DSM 13485, a genome-scale metabolic model of Gulosibacter molinativorax DSM 13485: 78 reactions and 59 genes.
The model file names no subsystems; reactions are grouped by the subsystem or pathway that their identifiers have in BiGG, VMH, KEGG or MetaCyc, so a group may be only a fragment of its pathway.

1. S-Propane-1,2-diol facilitated transport
   (S)-Propane-1,2-diol [extracellular space] <-> (S)-Propane-1,2-diol [cytosol]
   Genes: WP_051266438.1

2. Lacaldehyde reductase (S-propane-1,2-diol forming), EC 1.1.1.77
   H+ + L-Lactaldehyde + NADH <-> (S)-Propane-1,2-diol + NAD+  (cytosol)

3. 2hh24dd hydratase
   H2O + 2-Hydroxyhepta-2-4-dienedioate -> 2,4-Dihydroxyhept-2-enedioate  (cytosol)
   Genes: WP_026936481.1

4. 2,4-dihydroxyhept-2-ene-1,7-dioic acid aldolase, EC 4.1.2.52
   2,4-Dihydroxyhept-2-enedioate -> Pyruvate + Succinic semialdehyde  (cytosol)
   Genes: WP_026936482.1

5. Methylisocitrate lyase, EC 4.1.3.30
   Methylisocitrate <-> Pyruvate + Succinate  (cytosol)
   Genes: WP_026937286.1

6. 3-(3-hydroxy-phenyl)propionate hydroxylase, EC 1.14.13.127
   3-(3-hydroxy-phenyl)propionate + H+ + NADH + O2 -> 3-(2,3-Dihydroxyphenyl)propanoate + H2O + NAD+  (cytosol)
   Genes: WP_051267360.1

7. 2,3-dihydroxypheylpropionate 1,2-dioxygenase, EC 1.13.11.16
   3-(2,3-Dihydroxyphenyl)propanoate + O2 -> H+ + 2-Hydroxy-6-oxonona-2,4-diene-1,9-dioate  (cytosol)

8. 2-hydroxy-6-ketonona-2,4-dienedioic acid hydrolase, EC 3.7.1.14
   H2O + 2-Hydroxy-6-oxonona-2,4-diene-1,9-dioate -> H+ + 2-Oxopent-4-enoate + Succinate  (cytosol)
   Genes: WP_026936694.1

9. 2-oxopent-4-enoate hydratase, EC 4.2.1.80
   H2O + 2-Oxopent-4-enoate -> 4-Hydroxy-2-oxopentanoate  (cytosol)
   Genes: WP_026936481.1

10. 4-hydroxy-2-oxopentanoate aldolase, EC 4.1.3.39
   4-Hydroxy-2-oxopentanoate -> Acetaldehyde + Pyruvate  (cytosol)

11. Aldehyde dehydrogenase (acetaldehyde, NAD), EC 1.2.1.5
   Acetaldehyde + H2O + NAD+ -> Acetate + 2 H+ + NADH  (cytosol)
   Genes: WP_026936266.1 or WP_026936653.1 or WP_026936816.1 or WP_026937788.1 or WP_051266736.1

12. Aldehyde dehydrogenase (acetaldehyde, NADP), EC 1.2.1.5
   Acetaldehyde + H2O + NADP+ -> Acetate + 2 H+ + NADPH  (cytosol)
   Genes: WP_026936653.1 or WP_026937281.1

13. Arbutin 6-phosphate glucohydrolase, EC 3.2.1.86
   Arbutin 6-phosphate + H2O -> D-Glucose 6-phosphate + Hydroquinone  (cytosol)
   Genes: WP_026937006.1

14. Phosphoglucomutase, EC 5.4.2.5
   D-Glucose 1-phosphate <-> D-Glucose 6-phosphate  (cytosol)
   Genes: WP_026935809.1 or WP_026935929.1 or WP_026936580.1

15. N-Acetylneuraminate lyase, EC 4.1.3.3
   N-Acetylneuraminate -> N-Acetyl-D-mannosamine + Pyruvate  (cytosol)

16. N-acetyl-D-mannosamine kinase, EC 2.7.1.60
   N-Acetyl-D-mannosamine + ATP -> N-Acetyl-D-mannosamine 6-phosphate + ADP + H+  (cytosol)

17. N-acetylmannosamine 6-phosphate epimerase, EC 5.1.3.9
   N-Acetyl-D-mannosamine 6-phosphate <-> N-Acetyl-D-glucosamine 6-phosphate  (cytosol)

18. Alcohol dehydrogenase (glycerol), EC 1.1.1.72
   D-Glyceraldehyde + H+ + NADH <-> Glycerol + NAD+  (cytosol)
   Genes: WP_026935779.1 or WP_084147310.1

19. Glycerol kinase, EC 2.7.1.30
   ATP + Glycerol -> ADP + Glycerol 3-phosphate + H+  (cytosol)
   Genes: WP_026935893.1

20. Glycerol-3-phosphate dehydrogenase (NADP), EC 1.1.1.94
   Glycerol 3-phosphate + NADP+ <-> Dihydroxyacetone phosphate + H+ + NADPH  (cytosol)
   Genes: WP_084147465.1

21. Alkaline phosphatase, EC 3.1.3.2
   Dihydroxyacetone phosphate + H2O -> Dihydroxyacetone + Phosphate  (cytosol)
   Genes: WP_051266049.1

22. Glycerol-3-phosphatase, EC 3.1.3.21
   Glycerol 3-phosphate + H2O -> Glycerol + Phosphate  (cytosol)
   Genes: WP_026936598.1 or WP_026937007.1 or WP_084147609.1

23. Aldehyde dehydrogenase (phenylacetaldehyde, NAD), EC 1.2.1.5
   H2O + NAD+ + Phenylacetaldehyde <-> 2 H+ + NADH + Phenylacetic acid  (cytosol)
   Genes: WP_026935908.1 or WP_026937281.1

24. Phenylacetate-CoA ligase, EC 6.2.1.30
   ATP + CoA + Phenylacetic acid -> AMP + Phenylacetyl-CoA + Diphosphate  (cytosol)
   Genes: WP_084147335.1

25. Ring 1,2-phenylacetyl-CoA epoxidase (NADPH)
   H+ + NADPH + O2 + Phenylacetyl-CoA -> H2O + NADP+ + Ring 1,2-epoxyphenylacetyl-CoA  (cytosol)
   Genes: WP_026936004.1 and WP_026936005.1 and WP_026936006.1 and WP_026936007.1 and WP_051266152.1

26. Ring 1,2-epoxyphenylacetyl-CoA isomerase (oxepin-CoA forming)
   Ring 1,2-epoxyphenylacetyl-CoA <-> 2-oxepin-2(3H)-ylideneacetyl-CoA  (cytosol)

27. Oxepin-CoA hydrolase/ 3-oxo-5,6-dehydrosuberyl-CoA semialdehyde dehydrogenase (NADP+)
   2-oxepin-2(3H)-ylideneacetyl-CoA + 2 H2O + NADP+ -> 3-oxo-5,6-dehydrosuberyl-CoA + 2 H+ + NADPH  (cytosol)
   Genes: WP_026936010.1

28. 3-oxo-5,6-dehydrosuberyl-CoA thiolase, EC 2.3.1.223
   3-oxo-5,6-dehydrosuberyl-CoA + CoA -> 2,3-dehydroadipyl-CoA + Acetyl-CoA  (cytosol)

29. 2,3-dehydroadipyl-CoA hydratase, EC 4.2.1.17
   2,3-dehydroadipyl-CoA + H2O <-> (3S)-3-Hydroxyadipyl-CoA  (cytosol)
   Genes: WP_026935993.1 or WP_026937693.1

30. 3-hydroxyadipyl-CoA dehydrogenase (NAD+), EC 1.1.1.35
   (3S)-3-Hydroxyadipyl-CoA + NAD+ <-> H+ + NADH + 3-Oxoadipyl-CoA  (cytosol)
   Genes: WP_035731449.1

31. Aldehyde dehydrogenase (propanal, NADP)
   H2O + NADP+ + Propanal -> 2 H+ + NADPH + Propionate (n-C3:0)  (cytosol)
   Genes: WP_026936653.1

32. Propionate kinase, EC 2.7.2.15
   ADP + Propanoyl phosphate <-> ATP + Propionate (n-C3:0)  (cytosol)
   Genes: WP_026937675.1

33. Aldehyde dehydrogenase (butanal, NAD)
   Butanal + H2O + NAD+ -> Butyrate (n-C4:0) + 2 H+ + NADH  (cytosol)
   Genes: WP_026936266.1

34. Allantoate amidohydrolase, EC 3.5.3.9
   Allantoate + 2 H+ + 2 H2O -> CO2 + 2 Ammonium + (-)-Ureidoglycolate  (cytosol)
   Genes: WP_051266752.1

35. 6-phospho-beta-glucosidase
   H2O + 6pgg c -> D-Glucose 6-phosphate + D-Glucose  (cytosol)
   Genes: WP_026937006.1

36. Xylose isomerase, EC 5.3.1.5
   D-Glucose <-> D-Fructose  (cytosol)

37. Hexokinase (D-fructose:ATP), EC 2.7.1.4
   ATP + D-Fructose -> ADP + D-Fructose 6-phosphate + H+  (cytosol)

38. D-fructose 6-phosphate phosphatase
   D-Fructose 6-phosphate + H2O -> D-Fructose + Phosphate  (cytosol)
   Genes: WP_026936598.1 or WP_026937007.1

39. Mannitol-1-phosphate 5-dehydrogenase, EC 1.1.1.17
   D-Mannitol 1-phosphate + NAD+ <-> D-Fructose 6-phosphate + H+ + NADH  (cytosol)
   Genes: WP_026935922.1

40. Mannose-6-phosphate isomerase, EC 5.3.1.8
   D-Mannose 6-phosphate <-> D-Fructose 6-phosphate  (cytosol)
   Genes: WP_026937437.1 or WP_026937462.1 or WP_035731555.1

41. Beta-fructofuranosidase, EC 3.2.1.26
   H2O + Sucrose 6-phosphate -> D-Fructose + D-Glucose 6-phosphate  (cytosol)

42. Fructose-1-phosphate kinase, EC 2.7.1.56
   ATP + D-Fructose 1-phosphate -> ADP + D-Fructose 1,6-bisphosphate + H+  (cytosol)
   Genes: WP_026936479.1 or WP_084147607.1

43. Galactokinase, EC 2.7.1.6
   ATP + D-Galactose <-> ADP + Alpha-D-Galactose 1-phosphate + H+  (cytosol)
   Genes: WP_084147303.1

44. UDPglucose--hexose-1-phosphate uridylyltransferase, EC 2.7.7.12
   Alpha-D-Galactose 1-phosphate + UDPglucose <-> D-Glucose 1-phosphate + UDPgalactose  (cytosol)

45. Maltodextrin phosphorylase (maltopentaose), EC 2.4.1.1
   Maltopentaose + Phosphate <-> D-Glucose 1-phosphate + Maltotetraose  (cytosol)

46. Amylomaltase (maltotetraose), EC 2.4.1.25
   Maltose + Maltotetraose -> D-Glucose + Maltopentaose  (cytosol)
   Genes: WP_084147361.1

47. Amylomaltase (maltopentaose), EC 2.4.1.25
   Maltose + Maltopentaose -> D-Glucose + Maltohexaose  (cytosol)
   Genes: WP_084147361.1

48. Amylomaltase (maltohexaose), EC 2.4.1.25
   Maltose + Maltohexaose -> D-Glucose + Maltoheptaose  (cytosol)
   Genes: WP_084147361.1

49. Maltooligosyltrehalose synthase (maltopentaose)
   Maltopentaose -> Maltotriosyltrehalose  (cytosol)

50. Maltooligosyltrehalose trehalohydrolase (maltotriosyltrehalose)
   H2O + Maltotriosyltrehalose -> Maltotriose + Trehalose  (cytosol)

51. Amylomaltase (maltotriose), EC 2.4.1.25
   Maltose + Maltotriose -> D-Glucose + Maltotetraose  (cytosol)
   Genes: WP_084147361.1

52. Maltooligosyltrehalose synthase (maltotetraose)
   Maltotetraose -> Maltosyltrehalose  (cytosol)

53. Maltooligosyltrehalose trehalohydrolase (maltosyltrehalose)
   H2O + Maltosyltrehalose -> Maltose + Trehalose  (cytosol)

54. Maltose trehalose isomerase, EC 5.4.99.16
   Trehalose <-> Maltose  (cytosol)
   Genes: WP_026937764.1

55. UDPglucose 4-epimerase, EC 5.1.3.2
   UDPglucose <-> UDPgalactose  (cytosol)
   Genes: WP_026935928.1 or WP_026936512.1

56. Lactaldehyde dehydrogenase, EC 1.2.1.22
   H2O + L-Lactaldehyde + NAD+ -> 2 H+ + L-Lactate + NADH  (cytosol)
   Genes: WP_026936266.1 or WP_026936653.1 or WP_084147310.1

57. Malate decarboxylating oxidoreductase (decarboxylating), EC 1.1.1.83
   D-Malate + NAD+ -> CO2 + NADH + Pyruvate  (cytosol)
   Genes: WP_026936591.1

58. 2-methylcitrate synthase, EC 2.3.3.5
   H2O + Oxaloacetate + Propanoyl-CoA -> 2-Methylcitrate + CoA + H+  (cytosol)

59. 2-methylcitrate dehydratase, EC 4.2.1.79
   2-Methylcitrate -> Cis-2-Methylaconitate + H2O  (cytosol)
   Genes: WP_035733092.1

60. 2-methylisocitrate dehydratase, EC 4.2.1.99
   Cis-2-Methylaconitate + H2O <-> Methylisocitrate  (cytosol)

61. Methylmalonyl-CoA mutase
   Succinyl-CoA -> (S)-Methylmalonyl-CoA  (cytosol)

62. Phosphoglycolate phosphatase, EC 3.1.3.18
   2-Phosphoglycolate + H2O -> Glycolate + Phosphate  (cytosol)
   Genes: WP_026935809.1 or WP_026936559.1

63. Glycolate oxidase
   Glycolate + Ubiquinone-8 -> Glyoxylate + Ubiquinol-8  (cytosol)
   Genes: WP_026937423.1

64. Glycolate oxidase
   Glycolate + Menaquinone 8 -> Glyoxylate + Menaquinol 8  (cytosol)
   Genes: WP_026937423.1

65. Glycolate oxidase
   2-Demethylmenaquinone 8 + Glycolate -> 2-Demethylmenaquinol 8 + Glyoxylate  (cytosol)
   Genes: WP_026937423.1

66. Phosphomannomutase, EC 5.4.2.8
   D-Mannose 1-phosphate <-> D-Mannose 6-phosphate  (cytosol)
   Genes: WP_026935929.1 or WP_026937454.1 or WP_035733292.1

67. Mannose 6-phosphate phosphatase
   H2O + D-Mannose 6-phosphate -> D-Mannose + Phosphate  (cytosol)
   Genes: WP_026936598.1 or WP_026937007.1 or WP_026937923.1

68. Hexokinase (D-mannose:ATP), EC 2.7.1.7
   ATP + D-Mannose -> ADP + H+ + D-Mannose 6-phosphate  (cytosol)

69. Phosphopentomutase 2 (deoxyribose), EC 5.4.2.7
   2-Deoxy-D-ribose 1-phosphate <-> 2-Deoxy-D-ribose 5-phosphate  (cytosol)

70. Deoxyribose-phosphate aldolase, EC 4.1.2.4
   2-Deoxy-D-ribose 5-phosphate -> Acetaldehyde + Glyceraldehyde 3-phosphate  (cytosol)
   Genes: WP_026936823.1

71. Phosphate acetyltransferase, EC 2.3.1.8
   Phosphate + Propanoyl-CoA -> CoA + Propanoyl phosphate  (cytosol)

72. 3-methyl-2-oxopentanoate dehydrogenase (ferredoxin)
   (S)-3-Methyl-2-oxopentanoate + CoA + Ferredoxin (oxidized form 4:2) <-> CO2 + H+ + 2-Methylbutanoyl-CoA + Ferredoxin (reduced form 4:2)  (cytosol)

73. Xylose isomerase, EC 5.3.1.5
   D-Xylose <-> D-Xylulose  (cytosol)

74. Xylulokinase, EC 2.7.1.17
   ATP + D-Xylulose -> ADP + H+ + D-Xylulose 5-phosphate  (cytosol)
   Genes: WP_084147280.1

75. Formyl-CoA Transferase, EC 2.8.3.16
   Formyl-CoA + Oxalate <-> Formate + Oxalyl-CoA  (cytosol)
   Genes: WP_026937292.1 or WP_051265948.1

76. Oxalyl-CoA decarboxylase, EC 4.1.1.8
   H+ + Oxalyl-CoA -> CO2 + Formyl-CoA  (cytosol)

77. Ribose 5-phosphate phosphatase
   H2O + Alpha-D-Ribose 5-phosphate -> Phosphate + D-Ribose  (cytosol)
   Genes: WP_026936598.1 or WP_026937007.1

78. Ribokinase, EC 2.7.1.15
   ATP + D-Ribose -> ADP + H+ + Alpha-D-Ribose 5-phosphate  (cytosol)

Subsystem: Alternate Carbon Metabolism